A KEGG organism pathway
Organism: Alistipes indistinctus (Prokaryotes > Bacteria > Bacteroidota > Alistipes)
Projected from a reference pathway through KEGG orthologs, so not all of it need apply to this organism.

[Reactions]
- O-1-Alk-1-enyl-2-acyl-sn-glycero-3-phosphoethanolamine => 1-(1-Alkenyl)-sn-glycero-3-phosphoethanolamine. O-1-Alk-1-enyl-2-acyl-sn-glycero-3-phosphoethanolamine + H2O <=> 1-(1-Alkenyl)-sn-glycero-3-phosphoethanolamine + Carboxylate (R07379, EC 3.1.1.4). Catalysed by phospholipase A1/A2: pldA (AI2BBH_01800).
- 1-Radyl-2-acyl-sn-glycero-3-phosphocholine => 1-Organyl-2-lyso-sn-glycero-3-phosphocholine. 1-Radyl-2-acyl-sn-glycero-3-phosphocholine + H2O <=> 1-Organyl-2-lyso-sn-glycero-3-phosphocholine + Carboxylate (R07387, EC 3.1.1.4). Catalysed by phospholipase A1/A2: pldA.

Name of this pathway: Ether lipid metabolism - Alistipes indistinctus
KEGG pathway ait00565
Class: Metabolism > Lipid metabolism
